Glyoxylate cycle in Fistulifera solaris

Class: Carbohydrate metabolism. Proteins placed by automatic annotation (unreviewed entries).

Sub-pathway: (S)-malate from isocitrate
Step 2 of 2: malate synthase (EC 2.3.3.9). Genes: FisN_20Hh224 (A0A1Z5JQ64), FisN_20Lh224 (A0A1Z5KRG1)
  glyoxylate + acetyl-CoA + H2O = (S)-malate + CoA + H(+) [RHEA:18181]
